Pathway: Thiamine metabolism - Furfurilactobacillus rossiae
KEGG pathway lros00730
Organism: Furfurilactobacillus rossiae (Prokaryotes > Bacteria > Bacilli > Furfurilactobacillus)
Derived from the reference map by orthology, which does not show that the pathway is active here.
Only part of this genome's gene assignments is listed here.
Class: Metabolism > Metabolism of cofactors and vitamins

Thiamine salvage pathway, HMP/HET => TMP (module M00899, complete in this genome)
1) 5-(2-Hydroxyethyl)-4-methylthiazole => 4-Methyl-5-(2-phosphooxyethyl)thiazole. ATP + 5-(2-Hydroxyethyl)-4-methylthiazole <=> ADP + 4-Methyl-5-(2-phosphooxyethyl)thiazole (R04448, EC 2.7.1.50). Catalysed by hydroxyethylthiazole kinase: LROSL1_1279.
2) New starting compound: 4-Amino-5-hydroxymethyl-2-methylpyrimidine => 4-Amino-2-methyl-5-(phosphooxymethyl)pyrimidine. ATP + 4-Amino-5-hydroxymethyl-2-methylpyrimidine <=> ADP + 4-Amino-2-methyl-5-(phosphooxymethyl)pyrimidine (R03471, EC 2.7.1.49). Catalysed by hydroxymethylpyrimidine/phosphomethylpyrimidine kinase: LROSL1_0291, LROSL1_0884, LROSL1_1278, LROSL1_1491.
3) 4-Amino-2-methyl-5-(phosphooxymethyl)pyrimidine => 4-Amino-5-hydroxymethyl-2-methylpyrimidine diphosphate. ATP + 4-Amino-2-methyl-5-(phosphooxymethyl)pyrimidine <=> ADP + 4-Amino-5-hydroxymethyl-2-methylpyrimidine diphosphate (R04509, EC 2.7.4.7). Catalysed by hydroxymethylpyrimidine/phosphomethylpyrimidine kinase: LROSL1_0291, LROSL1_0884, LROSL1_1278, LROSL1_1491.
4) 4-Amino-5-hydroxymethyl-2-methylpyrimidine diphosphate + 4-Methyl-5-(2-phosphooxyethyl)thiazole => Thiamin monophosphate. 4-Amino-5-hydroxymethyl-2-methylpyrimidine diphosphate + 4-Methyl-5-(2-phosphooxyethyl)thiazole <=> Diphosphate + Thiamin monophosphate (R03223, EC 2.5.1.3). Catalysed by thiamine-phosphate pyrophosphorylase: LROSL1_1277.

Further reactions
* Adenylyl-[sulfur-carrier protein] => Thiocarboxy-[sulfur-carrier protein]. [Enzyme]-S-sulfanylcysteine + Adenylyl-[sulfur-carrier protein] + Reduced acceptor <=> AMP + Thiocarboxy-[sulfur-carrier protein] + [Enzyme]-cysteine + Acceptor (R07461, EC 2.8.1.4). Catalysed by tRNA uracil 4-sulfurtransferase: LROSL1_1787.
* 4-Amino-5-hydroxymethyl-2-methylpyrimidine diphosphate + 2-(2-Carboxy-4-methylthiazol-5-yl)ethyl phosphate => Thiamin monophosphate. 4-Amino-5-hydroxymethyl-2-methylpyrimidine diphosphate + 2-(2-Carboxy-4-methylthiazol-5-yl)ethyl phosphate <=> Thiamin monophosphate + Diphosphate + CO2 (R10712, EC 2.5.1.3). Catalysed by thiamine-phosphate pyrophosphorylase: LROSL1_1277.
* Thiamin monophosphate => Thiamine. Thiamin monophosphate + H2O <=> Thiamine + Orthophosphate (R02135, EC 3.1.3.100). Catalysed by ribosome biogenesis GTPase / thiamine phosphate phosphatase: LROSL1_1138.
* Thiamine => Thiamin diphosphate. ATP + Thiamine <=> AMP + Thiamin diphosphate (R00619, EC 2.7.6.2). Catalysed by thiamine pyrophosphokinase: LROSL1_1140.
* Thiamin diphosphate => Thiamin monophosphate. Thiamin diphosphate + H2O <=> Thiamin monophosphate + Orthophosphate (R00615, EC 3.6.1.-). Catalysed by ribosome biogenesis GTPase / thiamine phosphate phosphatase: LROSL1_1138.
* Thiamin diphosphate => Thiamin triphosphate. Thiamin diphosphate + ADP <=> Thiamin triphosphate + AMP (R11319, EC 2.7.4.3). Catalysed by adenylate kinase: LROSL1_0819.
* Thiamine => 4-Amino-5-hydroxymethyl-2-methylpyrimidine + 5-(2-Hydroxyethyl)-4-methylthiazole. Thiamine + H2O <=> 4-Amino-5-hydroxymethyl-2-methylpyrimidine + 5-(2-Hydroxyethyl)-4-methylthiazole + H+ (R02133, EC 3.5.99.2). Catalysed by thiaminase (transcriptional activator TenA): LROSL1_0783.
* 4-Amino-5-aminomethyl-2-methylpyrimidine => 4-Amino-5-hydroxymethyl-2-methylpyrimidine. 4-Amino-5-aminomethyl-2-methylpyrimidine + H2O <=> 4-Amino-5-hydroxymethyl-2-methylpyrimidine + Ammonia (R09993, EC 3.5.99.2). Catalysed by thiaminase (transcriptional activator TenA): LROSL1_0783.
* [Enzyme]-cysteine + L-Cysteine => [Enzyme]-S-sulfanylcysteine. [Enzyme]-cysteine + L-Cysteine <=> [Enzyme]-S-sulfanylcysteine + L-Alanine (R07460, EC 2.8.1.7). Catalysed by cysteine desulfurase: LROSL1_1666, LROSL1_1788.

Modules complete in this genome
* Thiamine salvage pathway, HMP/HET => TMP (M00899)
